# Nicotinate and nicotinamide metabolism - Mycolicibacter heraklionensis
KEGG pathway mher00760
Organism: Mycolicibacter heraklionensis (Prokaryotes > Bacteria > Actinomycetota > Mycolicibacter)
Projected from a reference pathway through KEGG orthologs, so not all of it need apply to this organism.
Class: Metabolism > Metabolism of cofactors and vitamins

NAD biosynthesis, aspartate => quinolinate => NAD (module M00115, complete in this genome)
1. L-Aspartate => Iminoaspartate. L-Aspartate + Oxygen <=> Iminoaspartate + Hydrogen peroxide (R00481, EC 1.4.3.16). Catalysed by L-aspartate oxidase: K3U94_12145.
2. Iminoaspartate => Quinolinate. Quinolinate + 2 H2O + Orthophosphate <=> Iminoaspartate + Glycerone phosphate (R04292, EC 2.5.1.72). Catalysed by quinolinate synthase: nadA (K3U94_12150).
3. Quinolinate => Nicotinate D-ribonucleotide. Nicotinate D-ribonucleotide + Diphosphate + CO2 <=> Quinolinate + 5-Phospho-alpha-D-ribose 1-diphosphate (R03348, EC 2.4.2.19). Catalysed by nicotinate-nucleotide pyrophosphorylase (carboxylating): nadC (K3U94_12140).
4. Nicotinate D-ribonucleotide <=> Deamino-NAD+. ATP + Nicotinate D-ribonucleotide <=> Diphosphate + Deamino-NAD+ (R03005, EC 2.7.7.18). Catalysed by nicotinate-nucleotide adenylyltransferase: nadD (K3U94_08140).
5. Deamino-NAD+ => NAD+. ATP + Deamino-NAD+ + L-Glutamine + H2O <=> AMP + Diphosphate + NAD+ + L-Glutamate (R00257, EC 6.3.5.1). Catalysed by NAD+ synthase (glutamine-hydrolysing): K3U94_08085.

Further reactions
Maleic acid <=> Fumarate (R01087, EC 5.2.1.1). Catalysed by maleate isomerase: K3U94_15465.
Succinate semialdehyde => Succinate. Succinate semialdehyde + NAD+ + H2O <=> Succinate + NADH + H+ (R00713, EC 1.2.1.16). Catalysed by succinate-semialdehyde dehydrogenase / glutarate-semialdehyde dehydrogenase: K3U94_01230, K3U94_01625, K3U94_18560, K3U94_20620.
Succinate semialdehyde => Succinate. Succinate semialdehyde + NADP+ + H2O <=> Succinate + NADPH + H+ (R00714, EC 1.2.1.16, 1.2.1.79). Catalysed by succinate-semialdehyde dehydrogenase / glutarate-semialdehyde dehydrogenase: K3U94_01230, K3U94_01625, K3U94_18560, K3U94_20620.
Nicotinate D-ribonucleotide <=> Nicotinate. Nicotinate D-ribonucleotide + Diphosphate + ADP + Orthophosphate <=> Nicotinate + 5-Phospho-alpha-D-ribose 1-diphosphate + ATP + H2O + H+ (R01724, EC 6.3.4.21). Catalysed by nicotinate phosphoribosyltransferase: K3U94_07460.
Nicotinate D-ribonucleoside <=> Nicotinate. Nicotinate D-ribonucleoside + Orthophosphate <=> Nicotinate + alpha-D-Ribose 1-phosphate + H+ (R02295, EC 2.4.2.1). Catalysed by purine-nucleoside phosphorylase: K3U94_17645.
Deamino-NAD+ => Nicotinate D-ribonucleotide. Deamino-NAD+ + H2O <=> AMP + Nicotinate D-ribonucleotide (R03004, EC 3.6.1.22, 3.6.1.9). Catalysed by NAD+ diphosphatase: nudC (K3U94_16610); nucleoside triphosphate diphosphatase: K3U94_05395.
Nicotinamide => Nicotinate. Nicotinamide + H2O <=> Nicotinate + Ammonia (R01268, EC 3.5.1.19). Catalysed by nicotinamidase/pyrazinamidase: K3U94_11845.
NAD+ => Nicotinamide D-ribonucleotide. NAD+ + H2O <=> AMP + Nicotinamide D-ribonucleotide (R00103, EC 3.6.1.22, 3.6.1.9). Catalysed by NAD+ diphosphatase: nudC; nucleoside triphosphate diphosphatase: K3U94_05395.
Nicotinamide D-ribonucleotide <=> NAD+. ATP + Nicotinamide D-ribonucleotide <=> Diphosphate + NAD+ (R00137, EC 2.7.7.18). Catalysed by nicotinate-nucleotide adenylyltransferase: nadD.
NAD+ => NADP+. ATP + NAD+ <=> ADP + NADP+ (R00104, EC 2.7.1.23). Catalysed by NAD+ kinase: K3U94_10485.
NAD+ <=> NADP+. NADPH + NAD+ <=> NADP+ + NADH (R00112, EC 1.6.1.1). Catalysed by NAD(P) transhydrogenase: sthA (K3U94_13895).
NAD+ => Nicotinamide. NAD+ + Histone N6-acetyl-L-lysine + H2O <=> Nicotinamide + Histone-L-lysine + O-Acetyl-ADP-ribose + H+ (R10633, EC 2.3.1.286). Catalysed by NAD-dependent protein deacetylase/lipoamidase: K3U94_06280.
NAD+ => Nicotinamide. NAD+ + Protein N6-acetyl-L-lysine + H2O <=> Nicotinamide + Protein lysine + O-Acetyl-ADP-ribose + H+ (R10634, EC 2.3.1.286). Catalysed by NAD-dependent protein deacetylase/lipoamidase: K3U94_06280.
NAD+ <=> NADP+. NADPH + NAD+ + H+ <=> NADP+ + NADH + H+ (R13176, EC 7.1.1.1). Catalysed by proton-translocating NAD(P)+ transhydrogenase subunit alpha: K3U94_20270; proton-translocating NAD(P)+ transhydrogenase subunit beta: pntB (K3U94_20265).
Nicotinamide-beta-riboside <=> Nicotinamide. Nicotinamide-beta-riboside + Orthophosphate <=> Nicotinamide + alpha-D-Ribose 1-phosphate (R02294, EC 2.4.2.1). Catalysed by purine-nucleoside phosphorylase: K3U94_17645.

Modules complete in this genome
NAD biosynthesis, aspartate => quinolinate => NAD (M00115)
